Organism: Candida albicans SC5314. Proteins placed by automatic annotation (unreviewed entries).

Other members. Genes: CAALFM_C203360WA (Q5AHA6)

Pathway: IMP biosynthesis via salvage pathway (purine metabolism) in Candida albicans SC5314.
